LOC101498622 targets
Cicer arietinum, PlantRegMap

Product: uncharacterized LOC101498622
Method: promoter motif matches that lie in conserved elements or pass the FunTFBS conservation filter

Targets with a functional binding site (FunTFBS) (5):
LOC101488233, LOC101490037, LOC101496446, LOC101504196, LOC101515506

Targets with a motif in a conserved element (50):
LOC101494848, LOC101506982, LOC101510724, LOC101503969, LOC101501463, LOC101492010, LOC101506465, LOC101514900, LOC101499018, LOC101505290, LOC101500720, LOC101493118, LOC101513987, LOC101493419, LOC101513285, LOC105851637, LOC105851248, LOC101504662, LOC101513513, LOC105853108, LOC101502534, LOC101504825, psbC, LOC101509580, LOC101490882,
LOC101509485, LOC101514841, LOC101513013, LOC101512426, LOC101502059, LOC101497905, LOC101509300, LOC101507957, LOC101498188, LOC101501466, LOC101505593, LOC101511191, LOC101511187, LOC101500676, LOC101493859, LOC101489840, LOC101504897, LOC101512525, LOC101507646, LOC101512060, LOC101493834, LOC101495514, LOC101514612, LOC101502247, LOC101499858
